L-tryptophan degradation via kynurenine pathway in Ramlibacter montanisoli

Class: Amino-acid degradation. Proteins placed by automatic annotation (unreviewed entries).

Sub-pathway: L-kynurenine from L-tryptophan
Step 2 of 2: arylformamidase (EC 3.5.1.9). Genes: kynB (HK415_02355, A0A849K758)
  N-formyl-L-kynurenine + H2O = L-kynurenine + formate + H(+) [RHEA:13009]
